MapMan bin: External stimuli response > light > UV-A/blue light > cryptochrome-mediated photoperception > cryptochrome-signalling inhibitor (BIC)
Species: Secale cereale
Database: MapMan bin assignment (PLAZA 5.0)
Identifier: 26.1.2.1.3
Parent bin: External stimuli response > light > UV-A/blue light > cryptochrome-mediated photoperception

Genes assigned to this bin (1):
- GWHGASIY008789
